(S)-allantoin degradation in Aspergillus fumigatus Af293

Class: Nitrogen metabolism. Proteins placed by automatic annotation (unreviewed entries).

Sub-pathway: allantoate from (S)-allantoin
Step 1 of 1: allantoinase (EC 3.5.2.5). Genes: AFUA_2G02250 (Q4WID3)
  (S)-allantoin + H2O = allantoate + H(+) [RHEA:17029]
